# Coenzyme metabolism > chlorophyll metabolism > chlorophyll catabolism > PAO-phyllobilin pathway > magnesium dechelatase (SGR)

Organism: Dioscorea dumetorum
Source: MapMan bin assignment (PLAZA 5.0)

Genes assigned to this bin (7):
DDU002G0216, DDU252G0055, DDU293G0010, DDU445G0019, DDU613G0190, DDU897G0009, DDU900G0012

Identifier: 7.13.2.5.1
Parent bin: Coenzyme metabolism > chlorophyll metabolism > chlorophyll catabolism > PAO-phyllobilin pathway
